MapMan bin: Cell cycle organisation > DNA replication > preinitiation > DNA topoisomerase (TOP2)
Species: Setaria italica
Database: MapMan bin assignment (PLAZA 5.0)
Identifier: 13.2.1.6
Parent bin: Cell cycle organisation > DNA replication > preinitiation

Genes assigned to this bin (1):
- Seita.1G284800
